MapMan bin: Cell wall organisation > cellulose > cellulose synthase complex (CSC) > microtubule-dependent CSC insertion > regulatory protein (CSI)
Species: Ceratophyllum demersum
Database: MapMan bin assignment (PLAZA 5.0)
Identifier: 21.1.1.4.2
Parent bin: Cell wall organisation > cellulose > cellulose synthase complex (CSC) > microtubule-dependent CSC insertion

Genes assigned to this bin (10):
- CDE05G1359
- CDE05G1916
- CDE06G0113
- CDE06G2410
- CDE08G0083
- CDE08G0619
- CDE10G0009
- CDE10G0584
- CDE10G0669
- CDE10G0848
